L-tryptophan biosynthesis in Candidatus Kinetoplastidibacterium crithidiae TCC036E

Class: Amino-acid biosynthesis. Proteins placed by automatic annotation (unreviewed entries).

Sub-pathway: L-tryptophan from chorismate
Step 2 of 5: anthranilate phosphoribosyltransferase (EC 2.4.2.18). Genes: trpD (CDEE_0256, M1L3N1)
  N-(5-phospho-beta-D-ribosyl)anthranilate + diphosphate = 5-phospho-alpha-D-ribose 1-diphosphate + anthranilate [RHEA:11768]
Step 3 of 5: phosphoribosylanthranilate isomerase (EC 5.3.1.24). Genes: trpF (CDEE_0468, M1LW95)
  N-(5-phospho-beta-D-ribosyl)anthranilate = 1-(2-carboxyphenylamino)-1-deoxy-D-ribulose 5-phosphate [RHEA:21540]
Step 4 of 5: indole-3-glycerol-phosphate synthase (EC 4.1.1.48). Genes: trpC (CDEE_0255, M1LNT3)
  1-(2-carboxyphenylamino)-1-deoxy-D-ribulose 5-phosphate + H(+) = (1S,2R)-1-C-(indol-3-yl)glycerol 3-phosphate + CO2 + H2O [RHEA:23476]
Step 5 of 5: tryptophan synthase (EC 4.2.1.20). Genes: trpB (CDEE_0770, M1LUJ1), trpA (CDEE_0768, M1M6R5)
  (1S,2R)-1-C-(indol-3-yl)glycerol 3-phosphate + L-serine = D-glyceraldehyde 3-phosphate + L-tryptophan + H2O [RHEA:10532]
